# Streptomycin biosynthesis - Halalkaliarchaeum desulfuricum
KEGG pathway hdf00521
Organism: Halalkaliarchaeum desulfuricum (Prokaryotes > Archaea > Methanobacteriota > Halalkaliarchaeum)
Derived from the reference map by orthology, which does not show that the pathway is active here.
Class: Metabolism > Biosynthesis of other secondary metabolites

Streptomycin is an aminocyclitol-aminoglycoside antibiotic produced by Streptomyces griseus. Streptomycin consists of aminocyclitol (streptidine), 6-deoxyhexose (streptose), and N-methyl-L-glucosamine moieties, which are formed by independent biosynthetic pathways. All of the moieties are derived from D-glucose. The streptidine moiety is synthesized via myo-inositol, which is then oxidized at C-1 and transaminated to give scyllo-inosamine. After phosphorylation, the compound is transamidinated by arginine. The same procedure is repeated at the C-3 position. The streptose moiety is made from D-glucose via a dTDP-glucose pathway. The exact biosynthetic route for the N-methyl-L-glucosamine moiety is unknown, though the biosynthetic gene cluster have been proposed.

Reactions
* D-Glucose 1-phosphate => dTDP-glucose. dTTP + D-Glucose 1-phosphate <=> Diphosphate + dTDP-glucose (R02328, EC 2.7.7.24). Catalysed by glucose-1-phosphate thymidylyltransferase: rfbA (AArcSl_0144), rfbA2 (AArcSl_0511), rfbA3 (AArcSl_1488), rfbA4 (AArcSl_2816); UDP-N-acetylglucosamine diphosphorylase / glucose-1-phosphate thymidylyltransferase / UDP-N-acetylgalactosamine diphosphorylase / glucosamine-1-phosphate N-acetyltransferase / galactosamine-1-phosphate N-acetyltransferase: glmU (AArcSl_1933).
* D-Glucose 1-phosphate <=> D-Glucose 6-phosphate (R08639, EC 5.4.2.2). Catalysed by phosphomannomutase / phosphoglucomutase: AArcSl_1951.
* 1D-myo-Inositol 3-phosphate => myo-Inositol. 1D-myo-Inositol 3-phosphate + H2O <=> myo-Inositol + Orthophosphate (R01187, EC 3.1.3.25). Catalysed by myo-inositol-1(or 4)-monophosphatase: suhB (AArcSl_2746).
* D-Glucose => D-Glucose 6-phosphate. ATP + D-Glucose <=> ADP + D-Glucose 6-phosphate (R00299, EC 2.7.1.2). Catalysed by glucokinase: glk (AArcSl_3240).

Compounds on the reference map, across all species
D-Glucose; D-Glucose 6-phosphate; D-Glucose 1-phosphate; myo-Inositol; Streptomycin; dTDP-4-dehydro-beta-L-rhamnose; 2,4,6/3,5-Pentahydroxycyclohexanone; dTDP-glucose; Streptidine 6-phosphate; Streptomycin 6-phosphate; 1-Amino-1-deoxy-scyllo-inositol; Dihydrostreptomycin 6-phosphate; 1-Amino-1-deoxy-scyllo-inositol 4-phosphate; 1-Guanidino-1-deoxy-scyllo-inositol 4-phosphate; 1D-1-Guanidino-3-amino-1,3-dideoxy-scyllo-inositol; dTDP-L-rhamnose; dTDP-L-dihydrostreptose; 1D-myo-Inositol 3-phosphate; 1-Guanidino-1-deoxy-scyllo-inositol; 1D-1-Guanidino-1-deoxy-3-dehydro-scyllo-inositol; O-(1->4)-alpha-L-Dihydrostreptosyl-streptidine 6-phosphate; NDP-N-methyl-L-glucosamine; N1-Amidinostreptamine 6-phosphate; dTDP-4-oxo-6-deoxy-D-glucose

Drugs
* Streptomycin (INN)
